L-methionine degradation I (to L-homocysteine)

Organism: Dokdonia sp. MED134
Source: GCF_000152925Cyc (gene list; steps from MetaCyc) (computationally predicted pathway/genome database)

Identifier: METHIONINE-DEG1-PWY
Pathway class: L-methionine Degradation
Part of: superpathway of L-methionine salvage and degradation; superpathway of L-cysteine biosynthesis (mammalian)
Expected taxonomic range: Archaea; Bacteria; Eukaryota
References: PMID 15539209, 3309559

Summary (from the reference record of this pathway):
In the degradation pathway shown here, L-methionine is first metabolized toS-adenosyl-L-methionine (SAM), a compound that mediates most biological methylations. In the second reaction, the S-methyl group is transferred to other acceptors in a transmethylation step. The product, S-adenosyl-L-homocysteine, is then hydrolyzed to L-homocysteine and adenosine.

L-homocysteine is a branch point. In rats and humans approximately half of the homocysteine formed is remethylated back to methionine via two salvage pathways, one involving methionine synthase (EC 2.1.1.13), and the other involving betaine-homocysteine S-methyltransferase (EC 2.1.1.5) (see methionine salvage from homocysteine).

The remainder of the homocysteine is degraded further. The first step is the condensation with serine to form L-cystathionine. cystathionine γ-lyase catalyzes cleavage of the C-γ-S bond of L-cystathionine, yielding L-cysteine, 2-oxobutanoate and ammonia in a transsulfuration reaction (see cysteine biosynthesis/homocysteine degradation) [PMID 3309559, 15539209].

Reactions in order:
1. ATP + L-methionine + H2O => S-adenosyl-L-methionine + phosphate + diphosphate (EC 2.5.1.6; S-ADENMETSYN-RXN)
2. S-adenosyl-L-homocysteine + a methylated methyl acceptor + H+ => S-adenosyl-L-methionine + a demethylated methyl acceptor (EC 2.1.1; RXN-7605)
3. S-adenosyl-L-homocysteine + H2O => L-homocysteine + adenosine (EC 3.3.1.1; ADENOSYLHOMOCYSTEINASE-RXN)

Genes (2): MED134_RS07110, MED134_RS10155
